Organism: Lonicera japonica
Source: MapMan bin assignment (PLAZA 5.0)

Genes assigned to this bin (2):
- Lj9A484G61
- Lj5A90G23

MapMan bin: Solute transport > primary active transport > V-type ATPase complex > peripheral V1 subcomplex > subunit C
Identifier: 24.1.1.2.3
Parent bin: Solute transport > primary active transport > V-type ATPase complex > peripheral V1 subcomplex
